# Mismatch repair - Campylobacter ureolyticus
KEGG pathway cure03430
Organism: Campylobacter ureolyticus (Prokaryotes > Bacteria > Campylobacterota > Campylobacter)
Genes are placed on KEGG's reference pathway by orthology. The organism may not use every step.
Class: Genetic Information Processing > Replication and repair

[Genes]
* mutS2 (CUREO_0311): DNA mismatch binding protein, MutS2 family [K07456]
* CUREO_0603: UvrD/REP family helicase [K03657; EC 5.6.2.4]
* rep (CUREO_0693): ATP-dependent DNA helicase [K03657; EC 5.6.2.4]
* xseA (CUREO_1457): exodeoxyribonuclease VII, large subunit [K03601; EC 3.1.11.6]
* xseB (CUREO_0303): exodeoxyribonuclease VII, small subunit [K03602; EC 3.1.11.6]
* recJ (CUREO_0032): single-stranded DNA-specific exonuclease [K07462; EC 3.1.-.-]
* ssb (CUREO_0831): single-strand DNA binding protein [K03111]
* CUREO_1266: single-strand DNA binding protein [K03111]
* CUREO_1632: single-strand DNA binding protein [K03111]
* dnaE (CUREO_1333): DNA polymerase III, alpha subunit [K02337; EC 2.7.7.7]
* dnaN (CUREO_0002): DNA polymerase III, beta subunit [K02338; EC 2.7.7.7]
* dnaX (CUREO_0173): DNA polymerase III, gamma and tau subunits [K02343; EC 2.7.7.7]
* holA (CUREO_0829): DNA polymerase III, delta subunit [K02340; EC 2.7.7.7]
* holB (CUREO_0805): DNA polymerase III, delta prime subunit [K02341; EC 2.7.7.7]
* dnaQ (CUREO_1208): DNA polymerase III, epsilon subunit [K02342; EC 2.7.7.7]
* ligA (CUREO_0803): DNA ligase, NAD-dependent [K01972; EC 6.5.1.2]
